Tricarboxylic acid cycle in Clostridium fessum

Class: Carbohydrate metabolism. Proteins placed by automatic annotation (unreviewed entries).

Other members. Genes: C7U56_14505 (A0A2T3FK96)
